# Synaptic vesicle cycle - Ochotona princeps (American pika)
KEGG pathway opi04721
Organism: Ochotona princeps (American pika) (Eukaryotes > Animals > Mammals > Lagomorpha)
Derived from the reference map by orthology, which does not show that the pathway is active here.
Class: Organismal Systems > Nervous system

## Interactions and regulation (reference wiring, genes placed by orthology)
* Key: -> activation, -| inhibition, => induced expression, =| repressed expression, --- binding, -+- dissociation, ..> indirect effect, -/- lost interaction, ... state change.
* CLTA group (CLTA, CLTB, CLTCL1, CLTC) --- AP2A1 group (AP2A1, AP2A2, AP2B1, AP2M1, AP2S1, 101520869 [AP2S1])
* RAB3A --- RIMS1
* STXBP1 --- STX1A group (STX1A, STX1B, STX2, STX3, 101527329 [STX1B_2_3])
* STX1A group --- SNAP25
* VAMP2 --- STX1A group
* Calcium cation --- SYT1
* STX1A group --- VAMP2

## Genes
* DNM1 (101526595): dynamin-1 isoform X1 [K01528; EC 3.6.5.5]
* DNM3 (101528744): dynamin-3 [K01528; EC 3.6.5.5]
* ATP6V1H (101516815): V-type proton ATPase subunit H [K02144]
* ATP6V1A (101517947): V-type proton ATPase catalytic subunit A [K02145; EC 7.1.2.2]
* ATP6V0D1 (101522713): V-type proton ATPase subunit d 1 [K02146]
* ATP6V1B2 (101526254): V-type proton ATPase subunit B, brain isoform [K02147]
* ATP6V1B1 (101526960): V-type proton ATPase subunit B, kidney isoform [K02147]
* ATP6V1C2 (101520647): V-type proton ATPase subunit C 2 isoform X2 [K02148]
* ATP6V1C1 (101526790): V-type proton ATPase subunit C 1 isoform X2 [K02148]
* ATP6V1D (101522950): V-type proton ATPase subunit D [K02149]
* ATP6V1E2 (101520811): V-type proton ATPase subunit E 2 [K02150]
* ATP6V1E1 (101530705): V-type proton ATPase subunit E 1 [K02150]
* ATP6V1F (101529972): V-type proton ATPase subunit F [K02151]
* ATP6V1G2 (101526448): V-type proton ATPase subunit G 2 isoform X1 [K02152]
* ATP6V1G1 (101528503): V-type proton ATPase subunit G 1 isoform X1 [K02152]
* ATP6V1G3 (101530906): V-type proton ATPase subunit G 3 [K02152]
* 101521931: V-type H+-transporting ATPase subunit e [K02153]
* ATP6V0E2 (101522662): V-type H+-transporting ATPase subunit e [K02153]
* ATP6V0E1 (101531187): V-type H+-transporting ATPase subunit e [K02153]
* TCIRG1 (101516312): V-type proton ATPase 116 kDa subunit a3 [K02154]
* ATP6V0A2 (101517850): V-type proton ATPase 116 kDa subunit a2 [K02154]
* ATP6V0A1 (101529257): V-type proton ATPase 116 kDa subunit a1 isoform X4 [K02154]
* ATP6V0A4 (101530227): V-type proton ATPase 116 kDa subunit a isoform X1 [K02154]
* ATP6V0C (101533257): V-type H+-transporting ATPase 16kDa proteolipid subunit [K02155]
* ATP6V0B (101527237): V-type H+-transporting ATPase 21kDa proteolipid subunit [K03661]
* CACNA1A (101520695): voltage-dependent P/Q-type calcium channel subunit alpha-1A isoform X3 [K04344]
* STX1A (101522048): syntaxin-1A isoform X1 [K04560]
* CLTA (101529669): clathrin light chain A isoform X1 [K04644]
* CLTB (101526485): clathrin light chain B isoform X1 [K04645]
* CLTCL1 (101525770): clathrin heavy chain 2 [K04646]
* CLTC (101530045): clathrin heavy chain 1 isoform X2 [K04646]
* CACNA1B (101523955): voltage-dependent N-type calcium channel subunit alpha-1B [K04849]
* SLC6A1 (101532272): sodium- and chloride-dependent GABA transporter 1 [K05034]
* SLC6A2 (101523756): solute carrier family 6 (neurotransmitter transporter, noradrenalin) member 2 [K05035]
* SLC6A3 (101536711): solute carrier family 6 (neurotransmitter transporter, dopamine) member 3 [K05036]
* SLC6A4 (101524353): sodium-dependent serotonin transporter [K05037]
* SLC6A9 (101526180): solute carrier family 6 (neurotransmitter transporter, glycine) member 5/9 [K05038]
* SLC6A5 (101530850): solute carrier family 6 (neurotransmitter transporter, glycine) member 5/9 [K05038]
* SLC6A7 (101536756): solute carrier family 6 (neurotransmitter transporter, L-proline) member 7 [K05040]
* SLC6A11 (101532031): sodium- and chloride-dependent GABA transporter 3 [K05044]
* SLC6A12 (101516714): sodium- and chloride-dependent betaine transporter [K05045]
* SLC6A13 (101516477): sodium- and chloride-dependent GABA transporter 2 isoform X1 [K05046]
* SLC1A1 (101525212): solute carrier family 1 (neuronal/epithelial high affinity glutamate transporter), member 1 [K05612]
* SLC1A2 (101519767): solute carrier family 1 (glial high affinity glutamate transporter), member 2 [K05613]
* SLC1A3 (101531728): excitatory amino acid transporter 1 isoform X1 [K05614]
* SLC1A6 (101524272): solute carrier family 1 (high affinity glutamate/aspartate transporter), member 6 [K05617]
* SLC1A7 (101522223): solute carrier family 1 (glutamate transporter), member 7 [K05618]
* NSF (101520052): vesicle-fusing ATPase [K06027; EC 3.6.4.6]
* RAB3A (101530886): ras-related protein Rab-3A [K07882]
* SLC18A1 (101522326): chromaffin granule amine transporter [K08155]
* SLC18A2 (101535906): synaptic vesicular amine transporter [K08155]
* STX1B (101520177): syntaxin-1B [K08486]
* STX2 (101521020): syntaxin-2 [K08486]
* 101527329: syntaxin-3-like [K08486]
* STX3 (101530931): syntaxin-3 isoform X1 [K08486]
* AP2A1 (101519961): AP-2 complex subunit alpha-1 isoform X1 [K11824]
* AP2A2 (101522360): AP-2 complex subunit alpha-2 [K11824]
* AP2B1 (101536700): AP-2 complex subunit beta [K11825]
* AP2M1 (101528363): AP-2 complex subunit mu isoform X1 [K11826]
* 101520869: AP-2 complex subunit sigma [K11827]
* AP2S1 (101521108): AP-2 complex subunit sigma [K11827]
* SLC17A7 (101524515): MFS transporter, ACS family, solute carrier family 17 (sodium-dependent inorganic phosphate cotransporter), member 6/7/8 [K12302]
* SLC17A6 (101530611): MFS transporter, ACS family, solute carrier family 17 (sodium-dependent inorganic phosphate cotransporter), member 6/7/8 [K12302]
* SLC17A8 (101531268): MFS transporter, ACS family, solute carrier family 17 (sodium-dependent inorganic phosphate cotransporter), member 6/7/8 [K12302]
* VAMP2 (101523797): vesicle-associated membrane protein 2 [K13504]
* SLC18A3 (101531249): vesicular acetylcholine transporter [K14636]
* SLC32A1 (101519030): vesicular inhibitory amino acid transporter [K15015]
* SYT1 (101528392): synaptotagmin-1 [K15290]
* RIMS1 (101530992): regulating synaptic membrane exocytosis protein 1 isoform X30 [K15291]
* STXBP1 (101533122): syntaxin-binding protein 1 isoform X2 [K15292]
* UNC13C (101516151): protein unc-13 homolog C isoform X1 [K15293]
* UNC13B (101522861): protein unc-13 homolog B [K15293]
* UNC13A (101528094): protein unc-13 homolog A [K15293]
* CPLX1 (101522855): complexin-1 [K15294]
* CPLX2 (101528321): complexin-2 [K15294]
* CPLX4 (101519246): complexin-4 [K15295]
* CPLX3 (101533281): complexin-3 [K15295]
* NAPA (101533052): alpha-soluble NSF attachment protein isoform X2 [K15296]
* SNAP25 (101525855): synaptosomal-associated protein 25 isoform X1 [K18211]
* DNM2 (101535495): dynamin-2 [K23484; EC 3.6.5.5]
